Organism: Hordeum vulgare
Source: MapMan bin assignment (PLAZA 5.0)

Genes assigned to this bin (1):
- Horvu_MOREX_3H01G295500

MapMan bin: Amino acid metabolism > biosynthesis > glutamate family > glutamate-derived amino acids > arginine > carbamoyl phosphate synthetase heterodimer > large subunit
Identifier: 4.1.1.1.2.1.1
Parent bin: Amino acid metabolism > biosynthesis > glutamate family > glutamate-derived amino acids > arginine > carbamoyl phosphate synthetase heterodimer
